Interleukin-3, Interleukin-5 and GM-CSF signaling

Organism: Mus musculus
Source: Reactome R-MMU-512988; GO: cytokine-mediated signaling pathway (GO:0019221)

Inferred computationally, by protein orthology, from the curated human pathway; names of forms and residue numbers follow that pathway's proteins.

PMID: 9766809, 19436055, 18692472, 8007942, 10450743, 7896837, 10851052, 11312115, 1590989, 7567993, 19819937, 9794243

Part of: Signaling by Interleukins
Sub-pathways:
- Interleukin receptor SHC signaling
- Regulation of signaling by CBL

Steps, following the curated links (steps without a link are placed after those that make their inputs):

(1) Interleukin-5 is a homodimer
Inputs: 2 IL5
Outputs: IL5 homodimer
Takes place in: extracellular region
Where:
  IL5 homodimer = complex of 2 IL5
PMID: 8483502
Followed by: step 2

(2) Interleukin-5 receptor alpha subunit binds Interleukin-5
Inputs: IL5RA [plasma membrane] + IL5 homodimer [extracellular region]
Outputs: IL5 homodimer:IL5RA [plasma membrane]
Where:
  IL5 homodimer:IL5RA = complex of IL5RA, IL5 homodimer
PMID: 9516124, 1833065, 8496674
Followed by: step 3

(3) Interleukin-5:Interleukin-5 receptor alpha binds IL3RB:JAK2
Inputs: IL5 homodimer:IL5RA + IL3RB:JAK2
Outputs: IL5 homodimer:IL5RA:Common beta chain:JAK2
Takes place in: plasma membrane
Where:
  IL3RB:JAK2 = complex of CSF2RB, JAK2
  IL5 homodimer:IL5RA:Common beta chain:JAK2 = complex of IL5 homodimer:IL5RA, IL3RB:JAK2
PMID: 18692472, 1833065, 2065657
Followed by: step 9, step 4

(4) The receptor is activated
Inputs: 2 High affinity binding complexes of interleukin receptors using the Common beta chain
Outputs: High affinity binding complex dimers of cytokine receptors using Bc, inactive JAK2
Takes place in: plasma membrane
Where:
  High affinity binding complexes of interleukin receptors using the Common beta chain = any of IL3:IL3RA:IL3RB:JAK2, GM-CSF:GM-CSF receptor alpha subunit:Common beta chain:JAK2, IL5 homodimer:IL5RA:Common beta chain:JAK2
  IL3:IL3RA:IL3RB:JAK2 = complex of IL3:IL3RA, IL3RB:JAK2
  IL3:IL3RA = complex of IL3, Ghost homologue of IL3RA
  GM-CSF:GM-CSF receptor alpha subunit:Common beta chain:JAK2 = complex of GM-CSF:GM-CSF receptor alpha subunit, IL3RB:JAK2
  GM-CSF:GM-CSF receptor alpha subunit = complex of Ghost homologue of CSF2RA, CSF2
  High affinity binding complex dimers of cytokine receptors using Bc, inactive JAK2 = any of High affinity IL-3 receptor complex dimer, inactive JAK2, High affinity GM-CSF receptor complex dimer, inactive JAK2, High affinity IL-5 receptor complex dimer, inactive JAK2
  High affinity IL-3 receptor complex dimer, inactive JAK2 = complex of 2 IL3:IL3RA:IL3RB:JAK2
  High affinity GM-CSF receptor complex dimer, inactive JAK2 = complex of 2 GM-CSF:GM-CSF receptor alpha subunit:Common beta chain:JAK2
  High affinity IL-5 receptor complex dimer, inactive JAK2 = complex of 2 IL5 homodimer:IL5RA:Common beta chain:JAK2
PMID: 8007942, 2681215, 7612228, 1400495, 1396555, 8647804, 9057626, 9766809, 18692472, 8223433, 9422786, 7567993, 8649415
Followed by: step 13, step 9, step 5

(5) JAK2 is phosphorylated, activated
Inputs: 6 ATP [cytosol] + High affinity binding complex dimers of cytokine receptors using Bc, inactive JAK2 [plasma membrane]
Outputs: 6 ADP [cytosol] + High affinity binding complex dimers of cytokine receptors using Bc, activated JAK2 [plasma membrane]
Catalysed by: High affinity binding complex dimers of cytokine receptors using Bc, inactive JAK2 [plasma membrane], non-membrane spanning protein tyrosine kinase activity (active unit: JAK2) (EC 2.7.10.2)
Where:
  High affinity binding complex dimers of cytokine receptors using Bc, activated JAK2 = any of IL3:IL3R active complex, p-Y1007-JAK2, High affinity GM-CSF receptor complex dimer, activated JAK2, High affinity IL-5 receptor complex dimer, p-JAK2
  IL3:IL3R active complex, p-Y1007-JAK2 = complex of 2 IL3:IL3RA:IL3RB:p-Y1007-JAK2
  IL3:IL3RA:IL3RB:p-Y1007-JAK2 = complex of IL3:IL3RA, IL3RB:p-Y1007-JAK2
  IL3RB:p-Y1007-JAK2 = complex of CSF2RB, p-Y1007-JAK2 (Jak2)
  p-Y1007-JAK2 (Jak2): with O4'-phospho-L-tyrosine at 1007
  High affinity GM-CSF receptor complex dimer, activated JAK2 = complex of 2 GM-CSF:GM-CSF receptor alpha subunit:Common beta chain:p-JAK2
  GM-CSF:GM-CSF receptor alpha subunit:Common beta chain:p-JAK2 = complex of IL3RB:p-Y1007-JAK2, GM-CSF:GM-CSF receptor alpha subunit
  High affinity IL-5 receptor complex dimer, p-JAK2 = complex of 2 IL5 homodimer:IL5RA:Common beta chain:p-JAK2
  IL5 homodimer:IL5RA:Common beta chain:p-JAK2 = complex of IL3RB:p-Y1007-JAK2, IL5 homodimer:IL5RA
PMID: 16174768, 15143187, 8007942, 12479803, 8378315, 20585391, 20304997, 15143188, 7542592, 9111318
Followed by: step 6

(6) STAT5 is recruited by JAK2
Inputs: High affinity binding complex dimers of cytokine receptors using Bc, activated JAK2 [plasma membrane] + 3 STAT5A,STAT5B [cytosol]
Outputs: High affinity binding complex dimers of cytokine receptors using Bc. activated JAK2:STAT5 [plasma membrane]
Where:
  STAT5A,STAT5B = any of STAT5A, STAT5B
  High affinity binding complex dimers of cytokine receptors using Bc. activated JAK2:STAT5 = any of IL3:IL3R active complex, activated JAK2:STAT5, High affinity GM-CSF receptor complex dimer, activated JAK2:STAT5, High affinity IL-5 receptor complex dimer, activated JAK2:STAT5
  IL3:IL3R active complex, activated JAK2:STAT5 = complex of IL3:IL3R active complex, p-Y1007-JAK2, STAT5A,STAT5B
  High affinity GM-CSF receptor complex dimer, activated JAK2:STAT5 = complex of High affinity GM-CSF receptor complex dimer, activated JAK2, STAT5A,STAT5B
  High affinity IL-5 receptor complex dimer, activated JAK2:STAT5 = complex of High affinity IL-5 receptor complex dimer, p-JAK2, STAT5A,STAT5B
PMID: 11122381, 9121453, 10851052, 11458499, 7539031, 7592760, 9034328, 9766809, 9287210, 15528381, 8614832, 7720707, 7796299, 9389692, 9685210, 9630227
Followed by: step 7

(7) Activation of STAT5a/b by JAK2
Inputs: 6 ATP [cytosol] + High affinity binding complex dimers of cytokine receptors using Bc. activated JAK2:STAT5 [plasma membrane]
Outputs: High affinity binding complex dimers of cytokine receptors using Bc, activated JAK2:p-STAT5 [plasma membrane] + 6 ADP [cytosol]
Catalysed by: High affinity binding complex dimers of cytokine receptors using Bc. activated JAK2:STAT5 [plasma membrane], protein tyrosine kinase activity (EC 2.7.10.2)
Where:
  High affinity binding complex dimers of cytokine receptors using Bc, activated JAK2:p-STAT5 = any of IL3:IL3R active complex, activated JAK2:p-STAT5, High affinity GM-CSF receptor complex dimer, activated JAK2:p-STAT5, High affinity IL-5 receptor complex dimer, activated JAK2:p-STAT5
  IL3:IL3R active complex, activated JAK2:p-STAT5 = complex of IL3:IL3R active complex, p-Y1007-JAK2, p-STAT5A, p-STAT5B
  p-STAT5A, p-STAT5B = any of phospho-Stat5a, phospho-Stat5b {O4'-phospho-L-tyrosine at 699}
  phospho-Stat5a: with O4'-phospho-L-tyrosine at 694
  High affinity GM-CSF receptor complex dimer, activated JAK2:p-STAT5 = complex of High affinity GM-CSF receptor complex dimer, activated JAK2, p-STAT5A, p-STAT5B
  High affinity IL-5 receptor complex dimer, activated JAK2:p-STAT5 = complex of High affinity IL-5 receptor complex dimer, p-JAK2, p-STAT5A, p-STAT5B
PMID: 8665850, 8197455, 11458499, 9685210
Followed by: step 8

(8) p-STAT5 dissociates from the receptor complex
Inputs: High affinity binding complex dimers of cytokine receptors using Bc, activated JAK2:p-STAT5 [plasma membrane]
Outputs: High affinity binding complex dimers of cytokine receptors using Bc, activated JAK2 [plasma membrane] + 3 p-STAT5A, p-STAT5B [cytosol]
PMID: 11426647, 9030599

(9) Tyrosine kinases phosphorylate the receptor
Inputs: 12 ATP [cytosol] + High affinity binding complex dimers of cytokine receptors using Bc, inactive JAK2 [plasma membrane]
Outputs: High affinity binding complex dimers of cytokine receptors using Bc, inactive JAK2, p(Y593,628)-Bc [plasma membrane] + 12 ADP [cytosol]
Catalysed by: Tyrosine kinases that phosphorylate the Common beta chain [plasma membrane], protein tyrosine kinase activity (active unit: p-Y1007-JAK2 (Jak2)) (EC 2.7.10.2)
Where:
  High affinity binding complex dimers of cytokine receptors using Bc, inactive JAK2, p(Y593,628)-Bc = any of IL3:IL3R active complex, JAK2:p-Y593,Y629-IL3RB, High affinity GM-CSF receptor complex dimer, inactive JAK2, p(Y593, 628)- Bc, High affinity IL-5 receptor complex dimer, inactive JAK2, p(Y593, 628)-Bc
  IL3:IL3R active complex, JAK2:p-Y593,Y629-IL3RB = complex of 2 IL3:IL3RA:p-Y593,Y628-IL3RB:JAK2
  IL3:IL3RA:p-Y593,Y628-IL3RB:JAK2 = complex of IL3:IL3RA, pY593,Y628-IL3RB:JAK2
  pY593,Y628-IL3RB:JAK2 = complex of JAK2, phospho-Csf2rb {O4'-phospho-L-tyrosine at 593, O4'-phospho-L-tyrosine at 628}
  High affinity GM-CSF receptor complex dimer, inactive JAK2, p(Y593, 628)- Bc = complex of 2 GM-CSF:GM-CSF receptor alpha subunit:p(Y593, 628)-Bc:JAK2
  GM-CSF:GM-CSF receptor alpha subunit:p(Y593, 628)-Bc:JAK2 = complex of pY593,Y628-IL3RB:JAK2, GM-CSF:GM-CSF receptor alpha subunit
  High affinity IL-5 receptor complex dimer, inactive JAK2, p(Y593, 628)-Bc = complex of 2 IL5 homodimer:IL5RA:p(Y593, 628)-Bc:JAK2
  IL5 homodimer:IL5RA:p(Y593, 628)-Bc:JAK2 = complex of pY593,Y628-IL3RB:JAK2, IL5 homodimer:IL5RA
  Tyrosine kinases that phosphorylate the Common beta chain = any of IL3:IL3R active complex, p-Y1007-JAK2, GM-CSF:GM-CSF receptor alpha subunit:Common beta chain:JAK2, GM-CSF:GM-CSF receptor alpha subunit:Common beta chain:p-JAK2, IL5 homodimer:IL5RA:Common beta chain:JAK2, IL5 homodimer:IL5RA:Common beta chain:p-JAK2, IL3:IL3RA:IL3RB:JAK2
PMID: 9766809, 2681215, 1400495, 8400249, 9405336, 1396555, 8647804, 9389692
Followed by: step 12, step 10

(10) SHP1 and SHP2 bind the common beta chain
Inputs: SHP1,SHP2 [cytosol] + High affinity binding complex dimers of cytokine receptors using Bc, inactive JAK2, p(Y593,628)-Bc [plasma membrane]
Outputs: High affinity binding complex dimers of cytokine receptors using Bc, inactive JAK2,p(Y593,628)-Bc:SHP1, SHP2 [plasma membrane]
Where:
  SHP1,SHP2 = any of PTPN6, PTPN11
  High affinity binding complex dimers of cytokine receptors using Bc, inactive JAK2,p(Y593,628)-Bc:SHP1, SHP2 = complex of SHP1,SHP2, High affinity binding complex dimers of cytokine receptors using Bc, inactive JAK2, p(Y593,628)-Bc
PMID: 7528537, 7522233, 8995399, 8943354, 9162089, 7889566
Followed by: step 11

(11) SHP1 and SHP2 dephosphorylate Y628 of IL3RB
Inputs: High affinity binding complex dimers of cytokine receptors using Bc, inactive JAK2,p(Y593,628)-Bc:SHP1, SHP2
Outputs: High affinity binding complex dimers of cytokine receptors using Bc, inactive JAK2,p(Y593)-Bc:SHP1, SHP2
Takes place in: plasma membrane
Catalysed by: High affinity binding complex dimers of cytokine receptors using Bc, inactive JAK2,p(Y593,628)-Bc:SHP1, SHP2, protein tyrosine phosphatase activity (active unit: SHP1,SHP2) (EC 3.1.3.48)
Where:
  High affinity binding complex dimers of cytokine receptors using Bc, inactive JAK2,p(Y593)-Bc:SHP1, SHP2 = complex of SHP1,SHP2, High affinity binding complex dimers of cytokine receptors using Bc, inactive JAK2, p(Y593)-Bc
  High affinity binding complex dimers of cytokine receptors using Bc, inactive JAK2, p(Y593)-Bc = any of IL3:IL3R active complex, inactive JAK2, p(Y593)-Bc, High affinity GM-CSF receptor complex dimer, inactive JAK2, p(Y593)- Bc, High affinity IL-5 receptor complex dimer, inactive JAK2, p(Y593)-Bc
  IL3:IL3R active complex, inactive JAK2, p(Y593)-Bc = complex of 2 IL3RA:IL3:p(Y593)-IL3RB:JAK2
  IL3RA:IL3:p(Y593)-IL3RB:JAK2 = complex of IL3:IL3RA, p(Y593)-Bc:JAK2
  p(Y593)-Bc:JAK2 = complex of JAK2, phospho-Csf2rb {O4'-phospho-L-tyrosine at 593}
  High affinity GM-CSF receptor complex dimer, inactive JAK2, p(Y593)- Bc = complex of 2 GM-CSF:GM-CSF receptor alpha subunit:p(Y593)-Bc:JAK2
  GM-CSF:GM-CSF receptor alpha subunit:p(Y593)-Bc:JAK2 = complex of p(Y593)-Bc:JAK2, GM-CSF:GM-CSF receptor alpha subunit
  High affinity IL-5 receptor complex dimer, inactive JAK2, p(Y593)-Bc = complex of 2 IL5 homodimer:IL5RA:p(Y593)-Bc:JAK2
  IL5 homodimer:IL5RA:p(Y593)-Bc:JAK2 = complex of p(Y593)-Bc:JAK2, IL5 homodimer:IL5RA
PMID: 9162089

(12) Recruitment of SHC1 is mediated by Y593 of the common beta chain
Inputs: High affinity binding complex dimers of cytokine receptors using Bc, inactive JAK2, p(Y593,628)-Bc [plasma membrane] + 3 SHC1 [cytosol]
Outputs: High affinity binding complex dimers of cytokine receptors using Bc, inactive JAK2, p(Y593,628)-Bc:SHC1 [plasma membrane]
Where:
  High affinity binding complex dimers of cytokine receptors using Bc, inactive JAK2, p(Y593,628)-Bc:SHC1 = any of IL3:IL3R active complex, inactive JAK2, phosphorylated Bc:SHC1, High affinity GM-CSF receptor complex dimer, inactive JAK2, phosphorylated Bc:SHC1, High affinity IL-5 receptor complex dimer, inactive JAK2, phosphorylated Bc:SHC1
  IL3:IL3R active complex, inactive JAK2, phosphorylated Bc:SHC1 = complex of IL3:IL3R active complex, JAK2:p-Y593,Y629-IL3RB, SHC1
  High affinity GM-CSF receptor complex dimer, inactive JAK2, phosphorylated Bc:SHC1 = complex of High affinity GM-CSF receptor complex dimer, inactive JAK2, p(Y593, 628)- Bc, SHC1
  High affinity IL-5 receptor complex dimer, inactive JAK2, phosphorylated Bc:SHC1 = complex of High affinity IL-5 receptor complex dimer, inactive JAK2, p(Y593, 628)-Bc, SHC1
PMID: 10982827, 8647804

(13) IL3RB is phosphorylated on Ser-585
Inputs: High affinity binding complex dimers of cytokine receptors using Bc, inactive JAK2
Outputs: High affinity binding complex dimers of cytokine receptors using Bc, inactive JAK2, p(S589)-Bc
Takes place in: plasma membrane
Catalysed by: Prkaca [cytosol], cAMP-dependent protein kinase activity (EC 2.7.11.11)
Where:
  High affinity binding complex dimers of cytokine receptors using Bc, inactive JAK2, p(S589)-Bc = any of High affinity IL-3 receptor complex dimer, inactive JAK2, High affinity GM-CSF receptor complex dimer, inactive JAK2, p(S585)-Bc, High affinity IL-5 receptor complex dimer, inactive JAK2, p(S585)-Common beta chain
  High affinity GM-CSF receptor complex dimer, inactive JAK2, p(S585)-Bc = complex of 2 GM-CSF:GM-CSF receptor alpha subunit:p(S585)-Common beta chain:JAK2
  GM-CSF:GM-CSF receptor alpha subunit:p(S585)-Common beta chain:JAK2 = complex of GM-CSF:GM-CSF receptor alpha subunit, p-S585-IL3RB:JAK2
  p-S585-IL3RB:JAK2 = complex of JAK2, phospho-Csf2rb {O-phospho-L-serine at 585}
  High affinity IL-5 receptor complex dimer, inactive JAK2, p(S585)-Common beta chain = complex of 2 IL5 homodimer:IL5RA:p(S585)-Common beta chain:JAK2
  IL5 homodimer:IL5RA:p(S585)-Common beta chain:JAK2 = complex of IL5 homodimer:IL5RA, p-S585-IL3RB:JAK2
PMID: 10949031, 10477722
Followed by: step 14

(14) p-S585-IL3RB binds 14-3-3 proteins
Inputs: High affinity binding complex dimers of cytokine receptors using Bc, inactive JAK2, p(S589)-Bc [plasma membrane] + YWHAZ [cytosol]
Outputs: High affinity binding complex dimers of cytokine receptors using Bc, inactive JAK2, p(S589)-Bc:14-3-3 zeta [plasma membrane]
Where:
  High affinity binding complex dimers of cytokine receptors using Bc, inactive JAK2, p(S589)-Bc:14-3-3 zeta = complex of High affinity binding complex dimers of cytokine receptors using Bc, inactive JAK2, p(S589)-Bc, YWHAZ
PMID: 10949031, 10477722
Followed by: step 15

(15) 14-3-3 zeta binding allows recruitment of PI3K
Inputs: p85-containing Class 1A PI3Ks [cytosol] + High affinity binding complex dimers of cytokine receptors using Bc, inactive JAK2, p(S589)-Bc:14-3-3 zeta [plasma membrane]
Outputs: High affinity binding complex dimers of cytokine receptors using Bc, inactive JAK2, p(S589)-Bc:14-3-3 zeta:p85-containing Class 1A PI3Ks [plasma membrane]
Where:
  p85-containing Class 1A PI3Ks = any of PI3K alpha, PI3K beta, PI3K delta
  PI3K alpha = complex of Pik3ca, PI3K-regulatory subunits
  PI3K-regulatory subunits = any of PIK3R1, PIK3R2, PIK3R3
  PI3K beta = complex of PIK3CB, PI3K-regulatory subunits
  PI3K delta = complex of PIK3CD, PI3K-regulatory subunits
  High affinity binding complex dimers of cytokine receptors using Bc, inactive JAK2, p(S589)-Bc:14-3-3 zeta:p85-containing Class 1A PI3Ks = complex of p85-containing Class 1A PI3Ks, High affinity binding complex dimers of cytokine receptors using Bc, inactive JAK2, p(S589)-Bc:14-3-3 zeta
PMID: 12920017, 10949031

(16) IL3 stimulation induces Vav binding to Tec kinase
Inputs: TEC + Vav1
Outputs: TEC:VAV1
Takes place in: cytosol
Where:
  TEC:VAV1 = complex of TEC, Vav1
PMID: 7651724, 11328862, 12118060, 11994416

Genes (sub-pathways included) (41): Cbl, Crk, Crkl, Csf2, Csf2rb, Fyn, Gab2, Grb2, Hck, Il2, Il2ra, Il2rb, Il2rg, Il3, Il5, Il5ra, Inpp5d, Inppl1, Jak1, Jak2, Jak3, Lyn, Pik3ca, Pik3cb, Pik3cd, Pik3r1, Pik3r2, Pik3r3, Prkaca, Ptpn11, Ptpn6, Rapgef1, Shc1, Sos1, Stat5a, Stat5b, Syk, Tec, Vav1, Yes1, Ywhaz